MapMan bin: Cytoskeleton organisation > actin and tubulin folding > CCT chaperonin folding complex > subunit theta (CCT8)
Species: Cenchrus purpureus
Database: MapMan bin assignment (PLAZA 5.0)
Identifier: 20.3.1.8
Parent bin: Cytoskeleton organisation > actin and tubulin folding > CCT chaperonin folding complex

Genes assigned to this bin (1):
- GWHGAORA001431
